UMP biosynthesis via salvage pathway in Phreatobacter stygius

Class: Pyrimidine metabolism. Proteins placed by automatic annotation (unreviewed entries).

Sub-pathway: UMP from uracil
Step 1 of 1: uracil phosphoribosyltransferase (EC 2.4.2.9). Genes: upp (E8M01_08785, A0A4D7B0K0)
  UMP + diphosphate = 5-phospho-alpha-D-ribose 1-diphosphate + uracil [RHEA:13017]
